# SapurV1A.0557s0200 targets (part 1 of 2)

Organism: Salix purpurea
Source: PlantRegMap
Method: promoter motif matches that lie in conserved elements or pass the FunTFBS conservation filter

Targets with a functional binding site (FunTFBS) (612):
SapurV1A.0001s0110, SapurV1A.0001s0360, SapurV1A.0001s0490, SapurV1A.0001s1000, SapurV1A.0001s1020, SapurV1A.0001s1430, SapurV1A.0002s0010, SapurV1A.0002s1030, SapurV1A.0002s1190, SapurV1A.0003s0610, SapurV1A.0004s0400, SapurV1A.0004s0550, SapurV1A.0004s1110, SapurV1A.0005s0940, SapurV1A.0007s0040, SapurV1A.0007s0200, SapurV1A.0007s0360, SapurV1A.0007s0930, SapurV1A.0008s0420, SapurV1A.0008s1030, SapurV1A.0009s1130, SapurV1A.0010s0260, SapurV1A.0010s0550, SapurV1A.0010s0700, SapurV1A.0010s1130,
SapurV1A.0010s1200, SapurV1A.0011s0570, SapurV1A.0012s0230, SapurV1A.0012s0870, SapurV1A.0013s0140, SapurV1A.0013s0150, SapurV1A.0013s0180, SapurV1A.0013s0400, SapurV1A.0013s0450, SapurV1A.0014s0260, SapurV1A.0014s0280, SapurV1A.0014s0360, SapurV1A.0015s0890, SapurV1A.0017s0810, SapurV1A.0019s0440, SapurV1A.0019s0510, SapurV1A.0019s0610, SapurV1A.0020s0420, SapurV1A.0021s0060, SapurV1A.0021s0140, SapurV1A.0021s0800, SapurV1A.0024s0650, SapurV1A.0025s0680, SapurV1A.0028s0130, SapurV1A.0029s0050,
SapurV1A.0031s0120, SapurV1A.0031s0210, SapurV1A.0032s0100, SapurV1A.0032s0350, SapurV1A.0032s0440, SapurV1A.0033s0130, SapurV1A.0035s0120, SapurV1A.0035s0620, SapurV1A.0035s0710, SapurV1A.0036s0660, SapurV1A.0038s0210, SapurV1A.0038s0360, SapurV1A.0038s0370, SapurV1A.0039s0150, SapurV1A.0039s0420, SapurV1A.0043s0100, SapurV1A.0044s0560, SapurV1A.0044s0570, SapurV1A.0045s0440, SapurV1A.0047s0360, SapurV1A.0049s0240, SapurV1A.0050s0470, SapurV1A.0051s0110, SapurV1A.0052s0170, SapurV1A.0052s0560,
SapurV1A.0052s0710, SapurV1A.0053s0120, SapurV1A.0053s0230, SapurV1A.0053s0380, SapurV1A.0053s0540, SapurV1A.0054s0190, SapurV1A.0054s0240, SapurV1A.0054s0390, SapurV1A.0055s0120, SapurV1A.0056s0310, SapurV1A.0056s0440, SapurV1A.0056s0460, SapurV1A.0057s0150, SapurV1A.0058s0660, SapurV1A.0059s0130, SapurV1A.0060s0160, SapurV1A.0061s0030, SapurV1A.0061s0640, SapurV1A.0062s0190, SapurV1A.0062s0260, SapurV1A.0063s0060, SapurV1A.0064s0390, SapurV1A.0065s0100, SapurV1A.0068s0730, SapurV1A.0069s0020,
SapurV1A.0069s0150, SapurV1A.0069s0420, SapurV1A.0070s0150, SapurV1A.0074s0310, SapurV1A.0076s0160, SapurV1A.0076s0170, SapurV1A.0076s0350, SapurV1A.0077s0280, SapurV1A.0077s0480, SapurV1A.0078s0480, SapurV1A.0084s0250, SapurV1A.0084s0590, SapurV1A.0085s0090, SapurV1A.0086s0100, SapurV1A.0088s0470, SapurV1A.0089s0290, SapurV1A.0089s0320, SapurV1A.0090s0180, SapurV1A.0092s0340, SapurV1A.0094s0580, SapurV1A.0097s0020, SapurV1A.0097s0110, SapurV1A.0097s0170, SapurV1A.0098s0240, SapurV1A.0100s0200,
SapurV1A.0101s0120, SapurV1A.0102s0180, SapurV1A.0105s0050, SapurV1A.0110s0050, SapurV1A.0111s0420, SapurV1A.0112s0090, SapurV1A.0112s0190, SapurV1A.0115s0100, SapurV1A.0115s0150, SapurV1A.0116s0270, SapurV1A.0118s0510, SapurV1A.0119s0060, SapurV1A.0120s0090, SapurV1A.0122s0080, SapurV1A.0126s0200, SapurV1A.0126s0330, SapurV1A.0128s0170, SapurV1A.0129s0210, SapurV1A.0129s0440, SapurV1A.0131s0430, SapurV1A.0133s0080, SapurV1A.0137s0030, SapurV1A.0140s0130, SapurV1A.0140s0430, SapurV1A.0141s0200,
SapurV1A.0141s0260, SapurV1A.0142s0060, SapurV1A.0143s0100, SapurV1A.0151s0140, SapurV1A.0151s0230, SapurV1A.0158s0410, SapurV1A.0159s0090, SapurV1A.0159s0110, SapurV1A.0162s0420, SapurV1A.0165s0040, SapurV1A.0165s0050, SapurV1A.0167s0110, SapurV1A.0168s0060, SapurV1A.0168s0240, SapurV1A.0169s0180, SapurV1A.0170s0010, SapurV1A.0171s0270, SapurV1A.0171s0440, SapurV1A.0172s0240, SapurV1A.0176s0510, SapurV1A.0177s0110, SapurV1A.0177s0140, SapurV1A.0179s0110, SapurV1A.0179s0140, SapurV1A.0181s0260,
SapurV1A.0182s0020, SapurV1A.0183s0150, SapurV1A.0183s0160, SapurV1A.0185s0050, SapurV1A.0185s0090, SapurV1A.0186s0490, SapurV1A.0187s0100, SapurV1A.0187s0220, SapurV1A.0188s0270, SapurV1A.0190s0250, SapurV1A.0191s0120, SapurV1A.0193s0130, SapurV1A.0195s0320, SapurV1A.0196s0080, SapurV1A.0200s0220, SapurV1A.0202s0320, SapurV1A.0202s0350, SapurV1A.0205s0380, SapurV1A.0208s0110, SapurV1A.0209s0210, SapurV1A.0212s0020, SapurV1A.0213s0070, SapurV1A.0219s0120, SapurV1A.0219s0420, SapurV1A.0220s0050,
SapurV1A.0220s0160, SapurV1A.0220s0390, SapurV1A.0222s0040, SapurV1A.0222s0430, SapurV1A.0223s0360, SapurV1A.0225s0180, SapurV1A.0226s0310, SapurV1A.0229s0280, SapurV1A.0233s0250, SapurV1A.0241s0050, SapurV1A.0242s0090, SapurV1A.0243s0310, SapurV1A.0243s0360, SapurV1A.0246s0200, SapurV1A.0248s0210, SapurV1A.0249s0210, SapurV1A.0251s0040, SapurV1A.0252s0180, SapurV1A.0253s0040, SapurV1A.0254s0100, SapurV1A.0258s0260, SapurV1A.0260s0060, SapurV1A.0263s0270, SapurV1A.0267s0050, SapurV1A.0269s0300,
SapurV1A.0271s0070, SapurV1A.0271s0110, SapurV1A.0272s0130, SapurV1A.0272s0170, SapurV1A.0272s0310, SapurV1A.0273s0150, SapurV1A.0275s0010, SapurV1A.0276s0260, SapurV1A.0281s0280, SapurV1A.0282s0140, SapurV1A.0283s0120, SapurV1A.0283s0130, SapurV1A.0283s0280, SapurV1A.0287s0030, SapurV1A.0288s0150, SapurV1A.0290s0090, SapurV1A.0290s0160, SapurV1A.0294s0290, SapurV1A.0295s0470, SapurV1A.0306s0050, SapurV1A.0306s0250, SapurV1A.0308s0280, SapurV1A.0310s0160, SapurV1A.0313s0110, SapurV1A.0314s0280,
SapurV1A.0316s0110, SapurV1A.0319s0040, SapurV1A.0320s0070, SapurV1A.0320s0110, SapurV1A.0322s0120, SapurV1A.0324s0080, SapurV1A.0324s0220, SapurV1A.0325s0030, SapurV1A.0334s0100, SapurV1A.0340s0130, SapurV1A.0340s0210, SapurV1A.0341s0180, SapurV1A.0343s0070, SapurV1A.0347s0040, SapurV1A.0348s0140, SapurV1A.0348s0340, SapurV1A.0349s0040, SapurV1A.0349s0050, SapurV1A.0350s0010, SapurV1A.0351s0190, SapurV1A.0352s0190, SapurV1A.0356s0210, SapurV1A.0359s0360, SapurV1A.0360s0160, SapurV1A.0361s0290,
SapurV1A.0364s0030, SapurV1A.0364s0230, SapurV1A.0365s0040, SapurV1A.0376s0140, SapurV1A.0376s0290, SapurV1A.0380s0080, SapurV1A.0383s0170, SapurV1A.0384s0170, SapurV1A.0391s0230, SapurV1A.0391s0300, SapurV1A.0394s0010, SapurV1A.0395s0250, SapurV1A.0399s0010, SapurV1A.0402s0180, SapurV1A.0403s0020, SapurV1A.0404s0270, SapurV1A.0406s0180, SapurV1A.0408s0110, SapurV1A.0408s0210, SapurV1A.0411s0020, SapurV1A.0413s0040, SapurV1A.0413s0080, SapurV1A.0419s0210, SapurV1A.0426s0090, SapurV1A.0428s0060,
SapurV1A.0428s0090, SapurV1A.0429s0090, SapurV1A.0432s0020, SapurV1A.0438s0160, SapurV1A.0442s0160, SapurV1A.0444s0030, SapurV1A.0445s0180, SapurV1A.0446s0220, SapurV1A.0449s0050, SapurV1A.0449s0060, SapurV1A.0451s0080, SapurV1A.0452s0080, SapurV1A.0456s0270, SapurV1A.0456s0280, SapurV1A.0458s0150, SapurV1A.0460s0060, SapurV1A.0460s0130, SapurV1A.0460s0190, SapurV1A.0477s0190, SapurV1A.0477s0260, SapurV1A.0480s0210, SapurV1A.0481s0060, SapurV1A.0482s0090, SapurV1A.0484s0150, SapurV1A.0488s0040,
SapurV1A.0488s0050, SapurV1A.0491s0030, SapurV1A.0494s0210, SapurV1A.0496s0030, SapurV1A.0498s0120, SapurV1A.0498s0140, SapurV1A.0499s0010, SapurV1A.0499s0060, SapurV1A.0499s0160, SapurV1A.0501s0130, SapurV1A.0507s0050, SapurV1A.0507s0130, SapurV1A.0507s0190, SapurV1A.0519s0030, SapurV1A.0520s0060, SapurV1A.0521s0090, SapurV1A.0524s0170, SapurV1A.0529s0010, SapurV1A.0533s0330, SapurV1A.0541s0070, SapurV1A.0543s0090, SapurV1A.0543s0130, SapurV1A.0545s0140, SapurV1A.0547s0020, SapurV1A.0549s0160,
SapurV1A.0554s0220, SapurV1A.0554s0230, SapurV1A.0555s0030, SapurV1A.0557s0010, SapurV1A.0573s0040, SapurV1A.0573s0170, SapurV1A.0574s0190, SapurV1A.0574s0210, SapurV1A.0575s0070, SapurV1A.0575s0170, SapurV1A.0576s0120, SapurV1A.0578s0120, SapurV1A.0578s0130, SapurV1A.0583s0060, SapurV1A.0585s0060, SapurV1A.0586s0030, SapurV1A.0586s0110, SapurV1A.0586s0150, SapurV1A.0587s0180, SapurV1A.0593s0210, SapurV1A.0597s0080, SapurV1A.0603s0090, SapurV1A.0603s0120, SapurV1A.0604s0070, SapurV1A.0612s0030,
SapurV1A.0620s0030, SapurV1A.0623s0080, SapurV1A.0636s0060, SapurV1A.0636s0120, SapurV1A.0637s0100, SapurV1A.0640s0170, SapurV1A.0642s0020, SapurV1A.0643s0060, SapurV1A.0650s0040, SapurV1A.0655s0130, SapurV1A.0660s0130, SapurV1A.0661s0170, SapurV1A.0664s0020, SapurV1A.0664s0040, SapurV1A.0669s0100, SapurV1A.0670s0050, SapurV1A.0672s0010, SapurV1A.0679s0010, SapurV1A.0682s0080, SapurV1A.0684s0150, SapurV1A.0691s0050, SapurV1A.0697s0080, SapurV1A.0699s0050, SapurV1A.0702s0030, SapurV1A.0705s0030,
SapurV1A.0711s0060, SapurV1A.0711s0100, SapurV1A.0714s0050, SapurV1A.0715s0030, SapurV1A.0721s0120, SapurV1A.0729s0150, SapurV1A.0732s0040, SapurV1A.0734s0150, SapurV1A.0739s0100, SapurV1A.0741s0040, SapurV1A.0744s0050, SapurV1A.0760s0140, SapurV1A.0761s0120, SapurV1A.0764s0120, SapurV1A.0771s0040, SapurV1A.0774s0060, SapurV1A.0776s0150, SapurV1A.0782s0020, SapurV1A.0783s0010, SapurV1A.0790s0050, SapurV1A.0795s0010, SapurV1A.0795s0090, SapurV1A.0796s0080, SapurV1A.0802s0090, SapurV1A.0804s0060,
SapurV1A.0805s0150, SapurV1A.0808s0210, SapurV1A.0809s0060, SapurV1A.0811s0010, SapurV1A.0811s0020, SapurV1A.0816s0020, SapurV1A.0817s0110, SapurV1A.0835s0170, SapurV1A.0846s0040, SapurV1A.0848s0040, SapurV1A.0862s0060, SapurV1A.0862s0160, SapurV1A.0862s0230, SapurV1A.0864s0040, SapurV1A.0864s0080, SapurV1A.0871s0010, SapurV1A.0894s0040, SapurV1A.0897s0020, SapurV1A.0908s0010, SapurV1A.0918s0010, SapurV1A.0919s0080, SapurV1A.0947s0070, SapurV1A.0949s0100, SapurV1A.0962s0100, SapurV1A.0966s0020,
SapurV1A.0973s0020, SapurV1A.0974s0060, SapurV1A.0976s0100, SapurV1A.0980s0080, SapurV1A.0982s0020, SapurV1A.0985s0150, SapurV1A.0994s0070, SapurV1A.0997s0050, SapurV1A.1016s0020, SapurV1A.1022s0150, SapurV1A.1026s0060, SapurV1A.1028s0010, SapurV1A.1034s0160, SapurV1A.1038s0120, SapurV1A.1040s0100, SapurV1A.1048s0040, SapurV1A.1060s0040, SapurV1A.1060s0070, SapurV1A.1060s0080, SapurV1A.1070s0170, SapurV1A.1076s0020, SapurV1A.1078s0060, SapurV1A.1078s0110, SapurV1A.1089s0010, SapurV1A.1093s0050,
SapurV1A.1098s0110, SapurV1A.1098s0160, SapurV1A.1104s0030, SapurV1A.1107s0030, SapurV1A.1110s0010, SapurV1A.1116s0110, SapurV1A.1117s0050, SapurV1A.1119s0070, SapurV1A.1126s0020, SapurV1A.1133s0030, SapurV1A.1134s0030, SapurV1A.1136s0040, SapurV1A.1140s0090, SapurV1A.1144s0150, SapurV1A.1154s0070, SapurV1A.1160s0030, SapurV1A.1176s0170, SapurV1A.1177s0030, SapurV1A.1179s0020, SapurV1A.1182s0040, SapurV1A.1186s0050, SapurV1A.1186s0090, SapurV1A.1188s0010, SapurV1A.1188s0040, SapurV1A.1207s0090,
SapurV1A.1213s0040, SapurV1A.1216s0080, SapurV1A.1221s0060, SapurV1A.1230s0050, SapurV1A.1230s0070, SapurV1A.1241s0130, SapurV1A.1241s0150, SapurV1A.1242s0040, SapurV1A.1242s0070, SapurV1A.1254s0030, SapurV1A.1257s0010, SapurV1A.1258s0140, SapurV1A.1264s0010, SapurV1A.1279s0020, SapurV1A.1286s0080, SapurV1A.1288s0030, SapurV1A.1295s0030, SapurV1A.1303s0100, SapurV1A.1308s0060, SapurV1A.1313s0080, SapurV1A.1313s0090, SapurV1A.1342s0090, SapurV1A.1344s0050, SapurV1A.1373s0010, SapurV1A.1381s0040,
SapurV1A.1382s0020, SapurV1A.1391s0090, SapurV1A.1401s0020, SapurV1A.1403s0080, SapurV1A.1408s0020, SapurV1A.1412s0020, SapurV1A.1415s0060, SapurV1A.1418s0060, SapurV1A.1432s0020, SapurV1A.1442s0020, SapurV1A.1442s0030, SapurV1A.1464s0100, SapurV1A.1467s0050, SapurV1A.1472s0030, SapurV1A.1477s0010, SapurV1A.1495s0010, SapurV1A.1500s0020, SapurV1A.1500s0030, SapurV1A.1508s0060, SapurV1A.1508s0070, SapurV1A.1544s0050, SapurV1A.1554s0020, SapurV1A.1567s0020, SapurV1A.1623s0060, SapurV1A.1624s0010,
SapurV1A.1634s0040, SapurV1A.1640s0070, SapurV1A.1680s0030, SapurV1A.1686s0050, SapurV1A.1694s0020, SapurV1A.1696s0020, SapurV1A.1751s0030, SapurV1A.1770s0020, SapurV1A.1772s0010, SapurV1A.1772s0040, SapurV1A.1802s0010, SapurV1A.1810s0050, SapurV1A.1847s0030, SapurV1A.1870s0020, SapurV1A.1874s0040, SapurV1A.1889s0020, SapurV1A.1981s0030, SapurV1A.1994s0010, SapurV1A.2059s0010, SapurV1A.2080s0010, SapurV1A.2116s0040, SapurV1A.2123s0040, SapurV1A.2162s0020, SapurV1A.2179s0020, SapurV1A.2197s0010,
SapurV1A.2213s0010, SapurV1A.2243s0030, SapurV1A.2250s0010, SapurV1A.2255s0010, SapurV1A.2268s0050, SapurV1A.2281s0020, SapurV1A.2287s0010, SapurV1A.2302s0010, SapurV1A.2344s0010, SapurV1A.2407s0010, SapurV1A.2489s0030, SapurV1A.2497s0030, SapurV1A.2509s0020, SapurV1A.2629s0030, SapurV1A.2639s0010, SapurV1A.2641s0040, SapurV1A.2778s0030, SapurV1A.2855s0020, SapurV1A.2970s0020, SapurV1A.3034s0010, SapurV1A.3154s0010, SapurV1A.3168s0020, SapurV1A.3357s0020, SapurV1A.3443s0010, SapurV1A.3469s0040,
SapurV1A.3627s0010, SapurV1A.3790s0010, SapurV1A.3815s0020, SapurV1A.3845s0010, SapurV1A.3885s0010, SapurV1A.3899s0010, SapurV1A.3903s0010, SapurV1A.3903s0020, SapurV1A.3913s0010, SapurV1A.3917s0020, SapurV1A.4061s0020, SapurV1A.5935s0010

Targets with a motif in a conserved element (1217):
SapurV1A.0001s0160, SapurV1A.0001s0580, SapurV1A.0001s0650, SapurV1A.0001s0680, SapurV1A.0001s0750, SapurV1A.0001s1280, SapurV1A.0001s1530, SapurV1A.0001s1850, SapurV1A.0001s1890, SapurV1A.0001s2030, SapurV1A.0001s2210, SapurV1A.0001s2220, SapurV1A.0001s2490, SapurV1A.0001s2530, SapurV1A.0001s2800, SapurV1A.0002s0480, SapurV1A.0002s0700, SapurV1A.0002s0780, SapurV1A.0002s0790, SapurV1A.0002s0890, SapurV1A.0003s0370, SapurV1A.0003s0520, SapurV1A.0003s0880, SapurV1A.0004s0010, SapurV1A.0004s0020,
SapurV1A.0004s1280, SapurV1A.0005s0880, SapurV1A.0005s0890, SapurV1A.0006s0130, SapurV1A.0006s0250, SapurV1A.0006s1260, SapurV1A.0006s1510, SapurV1A.0007s0030, SapurV1A.0007s0080, SapurV1A.0007s0100, SapurV1A.0007s0310, SapurV1A.0007s1240, SapurV1A.0008s0140, SapurV1A.0008s0790, SapurV1A.0009s0370, SapurV1A.0009s0430, SapurV1A.0009s0520, SapurV1A.0009s0540, SapurV1A.0009s1060, SapurV1A.0009s1100, SapurV1A.0009s1220, SapurV1A.0009s1230, SapurV1A.0009s1390, SapurV1A.0010s0110, SapurV1A.0010s0350,
SapurV1A.0010s0490, SapurV1A.0010s0590, SapurV1A.0010s0610, SapurV1A.0010s0750, SapurV1A.0010s0850, SapurV1A.0010s0860, SapurV1A.0010s0870, SapurV1A.0010s0880, SapurV1A.0010s1050, SapurV1A.0010s1110, SapurV1A.0011s0320, SapurV1A.0012s0510, SapurV1A.0012s0560, SapurV1A.0012s0670, SapurV1A.0012s0760, SapurV1A.0012s0780, SapurV1A.0012s0860, SapurV1A.0012s0880, SapurV1A.0013s0040, SapurV1A.0013s0230, SapurV1A.0013s0270, SapurV1A.0013s0280, SapurV1A.0013s0370, SapurV1A.0013s1100, SapurV1A.0014s0070,
SapurV1A.0014s0640, SapurV1A.0014s0990, SapurV1A.0015s0100, SapurV1A.0015s0740, SapurV1A.0015s0800, SapurV1A.0015s0840, SapurV1A.0015s0980, SapurV1A.0015s0990, SapurV1A.0016s0510, SapurV1A.0016s0610, SapurV1A.0016s0810, SapurV1A.0017s0260, SapurV1A.0017s0280, SapurV1A.0017s1030, SapurV1A.0017s1110, SapurV1A.0018s0090, SapurV1A.0018s0380, SapurV1A.0018s0620, SapurV1A.0018s0650, SapurV1A.0018s0810, SapurV1A.0019s0050, SapurV1A.0019s0460, SapurV1A.0019s0760, SapurV1A.0019s0890, SapurV1A.0020s0110,
SapurV1A.0020s0490, SapurV1A.0021s0280, SapurV1A.0021s0990, SapurV1A.0022s0560, SapurV1A.0022s0700, SapurV1A.0023s0110, SapurV1A.0023s0240, SapurV1A.0023s0500, SapurV1A.0023s0600, SapurV1A.0023s0660, SapurV1A.0024s0200, SapurV1A.0024s0750, SapurV1A.0024s0810, SapurV1A.0025s0750, SapurV1A.0025s0760, SapurV1A.0026s0130, SapurV1A.0027s0300, SapurV1A.0027s0350, SapurV1A.0027s0590, SapurV1A.0027s0880, SapurV1A.0028s0380, SapurV1A.0029s0440, SapurV1A.0029s0510, SapurV1A.0029s0600, SapurV1A.0030s0320,
SapurV1A.0031s0020, SapurV1A.0032s0110, SapurV1A.0032s0340, SapurV1A.0032s0630, SapurV1A.0032s0640, SapurV1A.0033s0370, SapurV1A.0033s0660, SapurV1A.0034s0200, SapurV1A.0034s0210, SapurV1A.0034s0570, SapurV1A.0035s0440, SapurV1A.0035s0540, SapurV1A.0035s0660, SapurV1A.0036s0420, SapurV1A.0036s1210, SapurV1A.0036s1250, SapurV1A.0037s0050, SapurV1A.0037s0070, SapurV1A.0037s0310, SapurV1A.0037s0660, SapurV1A.0038s0110, SapurV1A.0038s0180, SapurV1A.0038s0400, SapurV1A.0039s0550, SapurV1A.0040s0200,
SapurV1A.0041s0340, SapurV1A.0041s0550, SapurV1A.0041s0660, SapurV1A.0041s0800, SapurV1A.0042s0220, SapurV1A.0042s0230, SapurV1A.0042s0260, SapurV1A.0042s0560, SapurV1A.0042s0680, SapurV1A.0042s0730, SapurV1A.0043s0720, SapurV1A.0044s0100, SapurV1A.0044s0190, SapurV1A.0045s0050, SapurV1A.0045s0220, SapurV1A.0045s0310, SapurV1A.0045s0330, SapurV1A.0045s0390, SapurV1A.0045s0740, SapurV1A.0046s0090, SapurV1A.0046s0210, SapurV1A.0047s0010, SapurV1A.0047s0280, SapurV1A.0047s0660, SapurV1A.0048s0200,
SapurV1A.0048s0630, SapurV1A.0048s0720, SapurV1A.0048s0810, SapurV1A.0049s0030, SapurV1A.0049s0260, SapurV1A.0050s0590, SapurV1A.0051s0230, SapurV1A.0051s0620, SapurV1A.0052s0210, SapurV1A.0052s0850, SapurV1A.0053s0150, SapurV1A.0053s0360, SapurV1A.0053s0570, SapurV1A.0054s0020, SapurV1A.0054s0100, SapurV1A.0054s0170, SapurV1A.0054s0400, SapurV1A.0054s0640, SapurV1A.0055s0030, SapurV1A.0055s0040, SapurV1A.0055s0050, SapurV1A.0056s0400, SapurV1A.0056s0480, SapurV1A.0058s0580, SapurV1A.0059s0210,
SapurV1A.0059s0510, SapurV1A.0060s0430, SapurV1A.0061s0280, SapurV1A.0061s0430, SapurV1A.0061s0670, SapurV1A.0062s0030, SapurV1A.0062s0050, SapurV1A.0062s0300, SapurV1A.0062s0320, SapurV1A.0062s0350, SapurV1A.0063s0030, SapurV1A.0064s0180, SapurV1A.0064s0460, SapurV1A.0065s0300, SapurV1A.0065s0470, SapurV1A.0065s0640, SapurV1A.0066s0210, SapurV1A.0066s0360, SapurV1A.0066s0380, SapurV1A.0067s0060, SapurV1A.0067s0070, SapurV1A.0067s0410, SapurV1A.0068s0160, SapurV1A.0069s0220, SapurV1A.0070s0350,
SapurV1A.0070s0590, SapurV1A.0071s0100, SapurV1A.0071s0580, SapurV1A.0071s0600, SapurV1A.0071s0610, SapurV1A.0072s0060, SapurV1A.0072s0170, SapurV1A.0073s0020, SapurV1A.0075s0080, SapurV1A.0075s0090, SapurV1A.0075s0220, SapurV1A.0076s0210, SapurV1A.0076s0390, SapurV1A.0077s0130, SapurV1A.0077s0420, SapurV1A.0078s0090, SapurV1A.0078s0330, SapurV1A.0078s0400, SapurV1A.0079s0100, SapurV1A.0079s0130, SapurV1A.0079s0230, SapurV1A.0079s0250, SapurV1A.0080s0250, SapurV1A.0080s0360, SapurV1A.0081s0240,
SapurV1A.0081s0260, SapurV1A.0081s0430, SapurV1A.0081s0460, SapurV1A.0081s0490, SapurV1A.0081s0590, SapurV1A.0081s0630, SapurV1A.0081s0660, SapurV1A.0081s0710, SapurV1A.0081s0720, SapurV1A.0082s0060, SapurV1A.0082s0460, SapurV1A.0083s0170, SapurV1A.0083s0280, SapurV1A.0083s0500, SapurV1A.0084s0100, SapurV1A.0084s0180, SapurV1A.0084s0330, SapurV1A.0084s0420, SapurV1A.0084s0570, SapurV1A.0086s0310, SapurV1A.0086s0480, SapurV1A.0088s0120, SapurV1A.0089s0080, SapurV1A.0089s0240, SapurV1A.0089s0250,
SapurV1A.0090s0080, SapurV1A.0090s0380, SapurV1A.0090s0790, SapurV1A.0091s0180, SapurV1A.0091s0190, SapurV1A.0091s0360, SapurV1A.0092s0150, SapurV1A.0093s0230, SapurV1A.0093s0320, SapurV1A.0094s0360, SapurV1A.0094s0430, SapurV1A.0097s0070, SapurV1A.0097s0200, SapurV1A.0098s0230, SapurV1A.0098s0320, SapurV1A.0098s0330, SapurV1A.0099s0070, SapurV1A.0099s0130, SapurV1A.0099s0250, SapurV1A.0099s0340, SapurV1A.0100s0240, SapurV1A.0101s0150, SapurV1A.0102s0410, SapurV1A.0103s0100, SapurV1A.0104s0140
